IMP biosynthesis via de novo pathway in Trichormus variabilis SAG 1403-4b

Class: Purine metabolism. Proteins placed by automatic annotation (unreviewed entries).

Sub-pathway: IMP from 5-formamido-1-(5-phospho-D-ribosyl)imidazole-4-carboxamide
Step 1 of 1: IMP cyclohydrolase (EC 3.5.4.10); phosphoribosylaminoimidazolecarboxamide formyltransferase (EC 2.1.2.3). Genes: purH (DSM107003_13930, A0A3S1C8C8)
  IMP + H2O = 5-formamido-1-(5-phospho-D-ribosyl)imidazole-4-carboxamide [RHEA:18445]
  (6R)-10-formyltetrahydrofolate + 5-amino-1-(5-phospho-beta-D-ribosyl)imidazole-4-carboxamide = 5-formamido-1-(5-phospho-D-ribosyl)imidazole-4-carboxamide + (6S)-5,6,7,8-tetrahydrofolate [RHEA:22192]

Sub-pathway: N(1)-(5-phospho-D-ribosyl)glycinamide from 5-phospho-alpha-D-ribose 1-diphosphate
Step 1 of 2: amidophosphoribosyltransferase (EC 2.4.2.14). Genes: purF (DSM107003_23230, A0A433UT07)
  5-phospho-beta-D-ribosylamine + L-glutamate + diphosphate = 5-phospho-alpha-D-ribose 1-diphosphate + L-glutamine + H2O [RHEA:14905]
Step 2 of 2: phosphoribosylamine--glycine ligase (EC 6.3.4.13). Genes: purD (DSM107003_51410, A0A3S1BV43)
  5-phospho-beta-D-ribosylamine + glycine + ATP = N(1)-(5-phospho-beta-D-ribosyl)glycinamide + ADP + phosphate + H(+) [RHEA:17453]

Sub-pathway: N(2)-formyl-N(1)-(5-phospho-D-ribosyl)glycinamide from N(1)-(5-phospho-D-ribosyl)glycinamide (10-formyl THF route)
Step 1 of 1: phosphoribosylglycinamide formyltransferase 1 (EC 2.1.2.2). Genes: purN (DSM107003_12480, A0A433UWE8)
  N(1)-(5-phospho-beta-D-ribosyl)glycinamide + (6R)-10-formyltetrahydrofolate = N(2)-formyl-N(1)-(5-phospho-beta-D-ribosyl)glycinamide + (6S)-5,6,7,8-tetrahydrofolate + H(+) [RHEA:15053]

Sub-pathway: N(2)-formyl-N(1)-(5-phospho-D-ribosyl)glycinamide from N(1)-(5-phospho-D-ribosyl)glycinamide (formate route)
Step 1 of 1: phosphoribosylglycinamide formyltransferase 2 (EC 6.3.1.21). Genes: purT (DSM107003_25120, A0A3S1CQ82)
  N(1)-(5-phospho-beta-D-ribosyl)glycinamide + formate + ATP = N(2)-formyl-N(1)-(5-phospho-beta-D-ribosyl)glycinamide + ADP + phosphate + H(+) [RHEA:24829]

Sub-pathway: 5-amino-1-(5-phospho-D-ribosyl)imidazole from N(2)-formyl-N(1)-(5-phospho-D-ribosyl)glycinamide
Step 1 of 2: phosphoribosylformylglycinamidine synthase (EC 6.3.5.3). Genes: purS (DSM107003_45820, A0A3S1BQ62), purL (DSM107003_23240, A0A433USU1)
  N(2)-formyl-N(1)-(5-phospho-beta-D-ribosyl)glycinamide + L-glutamine + ATP + H2O = 2-formamido-N(1)-(5-O-phospho-beta-D-ribosyl)acetamidine + L-glutamate + ADP + phosphate + H(+) [RHEA:17129]
Step 1 of 2: phosphoribosylformylglycinamidine synthase (EC 6.3.5.3); glutaminase (EC 3.5.1.2). Genes: purQ (DSM107003_45830, A0A3S1A443)
  N(2)-formyl-N(1)-(5-phospho-beta-D-ribosyl)glycinamide + L-glutamine + ATP + H2O = 2-formamido-N(1)-(5-O-phospho-beta-D-ribosyl)acetamidine + L-glutamate + ADP + phosphate + H(+) [RHEA:17129]
  L-glutamine + H2O = L-glutamate + NH4(+) [RHEA:15889]
Step 2 of 2: phosphoribosylformylglycinamidine cyclo-ligase (EC 6.3.3.1). Genes: purM (DSM107003_39980, A0A433UJS0)
  2-formamido-N(1)-(5-O-phospho-beta-D-ribosyl)acetamidine + ATP = 5-amino-1-(5-phospho-beta-D-ribosyl)imidazole + ADP + phosphate + H(+) [RHEA:23032]

Sub-pathway: 5-amino-1-(5-phospho-D-ribosyl)imidazole-4-carboxylate from 5-amino-1-(5-phospho-D-ribosyl)imidazole (N5-CAIR route)
Step 1 of 2: 5-(carboxyamino)imidazole ribonucleotide synthase (EC 6.3.4.18). Genes: purK (DSM107003_43620, A0A433UI83)
  5-amino-1-(5-phospho-beta-D-ribosyl)imidazole + hydrogencarbonate + ATP = 5-carboxyamino-1-(5-phospho-D-ribosyl)imidazole + ADP + phosphate + 2 H(+) [RHEA:19317]
Step 2 of 2: 5-(carboxyamino)imidazole ribonucleotide mutase (EC 5.4.99.18). Genes: purE (DSM107003_06250, A0A433V1S9)
  5-carboxyamino-1-(5-phospho-D-ribosyl)imidazole + H(+) = 5-amino-1-(5-phospho-D-ribosyl)imidazole-4-carboxylate [RHEA:13193]

Sub-pathway: 5-amino-1-(5-phospho-D-ribosyl)imidazole-4-carboxamide from 5-amino-1-(5-phospho-D-ribosyl)imidazole-4-carboxylate
Step 1 of 2: phosphoribosylaminoimidazolesuccinocarboxamide synthase (EC 6.3.2.6). Genes: purC (DSM107003_46220, A0A3S1BX10)
  5-amino-1-(5-phospho-D-ribosyl)imidazole-4-carboxylate + L-aspartate + ATP = (2S)-2-[5-amino-1-(5-phospho-beta-D-ribosyl)imidazole-4-carboxamido]succinate + ADP + phosphate + 2 H(+) [RHEA:22628]
Step 2 of 2: adenylosuccinate lyase (EC 4.3.2.2). Genes: purB (DSM107003_45310, A0A433UHC2)
  (2S)-2-[5-amino-1-(5-phospho-beta-D-ribosyl)imidazole-4-carboxamido]succinate = 5-amino-1-(5-phospho-beta-D-ribosyl)imidazole-4-carboxamide + fumarate [RHEA:23920]
  N(6)-(1,2-dicarboxyethyl)-AMP = fumarate + AMP [RHEA:16853]

Sub-pathway: formate from 10-formyl-5,6,7,8-tetrahydrofolate
Step 1 of 1: formyltetrahydrofolate deformylase (EC 3.5.1.10). Genes: purU (DSM107003_13870, A0A3S1C110)
  (6R)-10-formyltetrahydrofolate + H2O = (6S)-5,6,7,8-tetrahydrofolate + formate + H(+) [RHEA:19833]
